A KEGG organism pathway
Organism: Panthera pardus (leopard) (Eukaryotes > Animals > Mammals > Carnivora)
Derived from the reference map by orthology, which does not show that the pathway is active here.

Reaction sequence 1
1. Pyruvate + Thiamin diphosphate => 2-(alpha-Hydroxyethyl)thiamine diphosphate. Pyruvate + Thiamin diphosphate <=> 2-(alpha-Hydroxyethyl)thiamine diphosphate + CO2 (R00014, EC 1.2.4.1). Catalysed by pyruvate dehydrogenase E1 component subunit alpha: PDHA1 (109256394), PDHA2 (109275622); pyruvate dehydrogenase E1 component subunit beta: PDHB (109279084).
2. 2-(alpha-Hydroxyethyl)thiamine diphosphate + Enzyme N6-(lipoyl)lysine <=> [Dihydrolipoyllysine-residue acetyltransferase] S-acetyldihydrolipoyllysine + Thiamin diphosphate (R03270, EC 1.2.4.1). Catalysed by pyruvate dehydrogenase E1 component subunit alpha: PDHA1, PDHA2; pyruvate dehydrogenase E1 component subunit beta: PDHB.
3. [Dihydrolipoyllysine-residue acetyltransferase] S-acetyldihydrolipoyllysine <=> Acetyl-CoA + Enzyme N6-(dihydrolipoyl)lysine. Acetyl-CoA + Enzyme N6-(dihydrolipoyl)lysine <=> CoA + [Dihydrolipoyllysine-residue acetyltransferase] S-acetyldihydrolipoyllysine (R02569, EC 2.3.1.12). Catalysed by pyruvate dehydrogenase E2 component (dihydrolipoyllysine-residue acetyltransferase): DLAT (109278649).
- Alternative to steps 1-3: Pyruvate => Acetyl-CoA. Pyruvate + CoA + NAD+ <=> Acetyl-CoA + CO2 + NADH + H+ (R00209, EC 1.2.1.104). Catalysed by pyruvate dehydrogenase E1 component subunit alpha: PDHA1, PDHA2; pyruvate dehydrogenase E1 component subunit beta: PDHB; dihydrolipoyl dehydrogenase: DLD (109268057); pyruvate dehydrogenase E2 component (dihydrolipoyllysine-residue acetyltransferase): DLAT.
4. Enzyme N6-(dihydrolipoyl)lysine <=> Enzyme N6-(lipoyl)lysine. Enzyme N6-(dihydrolipoyl)lysine + NAD+ <=> Enzyme N6-(lipoyl)lysine + NADH + H+ (R07618, EC 1.8.1.4). Catalysed by dihydrolipoyl dehydrogenase: DLD.

Further reactions
- (S)-Malate <=> Pyruvate + CO2. (S)-Malate + NADP+ <=> Pyruvate + CO2 + NADPH + H+ (R00216, EC 1.1.1.40). Catalysed by malate dehydrogenase (oxaloacetate-decarboxylating)(NADP+): ME3 (109267308), ME1 (109263356).
- Oxaloacetate <=> (S)-Malate. (S)-Malate + NAD+ <=> Oxaloacetate + NADH + H+ (R00342, EC 1.1.1.37). Catalysed by malate dehydrogenase: 109271927, MDH1 (109258189); malate dehydrogenase: MDH2 (109250575).
- Phosphoenolpyruvate => Pyruvate. ATP + Pyruvate <=> ADP + Phosphoenolpyruvate (R00200, EC 2.7.1.40). Catalysed by pyruvate kinase isozymes R/L: PKLR (109256357).
- Acetyl phosphate => Acetate. Acetyl phosphate + H2O <=> Acetate + Orthophosphate (R00317, EC 3.6.1.7). Catalysed by acylphosphatase: ACYP1 (109253850), ACYP2 (109250374).
- Acetyl-CoA => Acetate. Acetyl-CoA + H2O <=> CoA + Acetate (R00227, EC 3.1.2.1). Catalysed by acetyl-CoA hydrolase: ACOT12 (109274913).
- Acetate <=> Acetyl adenylate. ATP + Acetate <=> Diphosphate + Acetyl adenylate (R00316, EC 6.2.1.1). Catalysed by acetyl-CoA synthetase: ACSS1 (109259573), ACSS2 (109272526).
- Acetyl adenylate <=> Acetyl-CoA. Acetyl adenylate + CoA <=> AMP + Acetyl-CoA (R00236, EC 6.2.1.1). Catalysed by acetyl-CoA synthetase: ACSS1, ACSS2.
- Acetyl-CoA => Acetoacetyl-CoA. 2 Acetyl-CoA <=> CoA + Acetoacetyl-CoA (R00238, EC 2.3.1.9). Catalysed by acetyl-CoA C-acetyltransferase: ACAT1 (109278703), ACAT2 (109245390).
- (S)-Malate <=> Pyruvate. (S)-Malate + NAD+ <=> Pyruvate + CO2 + NADH + H+ (R00214, EC 1.1.1.38). Catalysed by malate dehydrogenase (oxaloacetate-decarboxylating): ME2 (109275712).
- Pyruvate => Oxaloacetate. ATP + Pyruvate + HCO3- <=> ADP + Orthophosphate + Oxaloacetate (R00344, EC 6.4.1.1). Catalysed by pyruvate carboxylase: PC (109246816).
- Acetyl-CoA => Malonyl-CoA. ATP + Acetyl-CoA + HCO3- <=> ADP + Orthophosphate + Malonyl-CoA (R00742, EC 6.4.1.2). Catalysed by acetyl-CoA carboxylase / biotin carboxylase 2: ACACB (109277478); acetyl-CoA carboxylase / biotin carboxylase 1: ACACA (109251979).
- (R)-Lactate => Pyruvate. (R)-Lactate + 2 Ferricytochrome c <=> Pyruvate + 2 Ferrocytochrome c + 2 H+ (R00197, EC 1.1.2.4). Catalysed by D-lactate dehydrogenase (cytochrome): LDHD (109245700).
- Phosphoenolpyruvate => Pyruvate. Nucleoside triphosphate + Pyruvate <=> NDP + Phosphoenolpyruvate (R02320, EC 2.7.1.40). Catalysed by pyruvate kinase isozymes R/L: PKLR.
- Oxaloacetate <=> Phosphoenolpyruvate. GTP + Oxaloacetate <=> GDP + Phosphoenolpyruvate + CO2 (R00431, EC 4.1.1.32). Catalysed by phosphoenolpyruvate carboxykinase (GTP): PCK1 (109253481), PCK2 (109254991).
- Oxaloacetate <=> Phosphoenolpyruvate. ITP + Oxaloacetate <=> IDP + Phosphoenolpyruvate + CO2 (R00726, EC 4.1.1.32). Catalysed by phosphoenolpyruvate carboxykinase (GTP): PCK1, PCK2.
- (S)-Malate <=> Fumarate. (S)-Malate <=> Fumarate + H2O (R01082, EC 4.2.1.2). Catalysed by fumarate hydratase, class II: FH (109251463).
- (S)-Lactate <=> Pyruvate. (S)-Lactate + NAD+ <=> Pyruvate + NADH + H+ (R00703, EC 1.1.1.27). Catalysed by L-lactate dehydrogenase: LDHB (109268724), LDHAL6B (109245354), 109274744, LDHA (109271220), LDHC (109271223).
- Ethanol <=> Acetaldehyde. Ethanol + NADP+ <=> Acetaldehyde + NADPH + H+ (R00746, EC 1.1.1.2). Catalysed by alcohol dehydrogenase (NADP+): AKR1A1 (109266967).
- Acetaldehyde <=> Acetate. Acetaldehyde + NAD+ + H2O <=> Acetate + NADH + H+ (R00710, EC 1.2.1.3). Catalysed by aldehyde dehydrogenase (NAD+): ALDH1B1 (109270117), ALDH3A2 (109245801), ALDH2 (109277644), ALDH16A1 (109253061); aldehyde dehydrogenase family 9 member A1: 109276686, ALDH9A1 (109276687); aldehyde dehydrogenase family 7 member A1: ALDH7A1 (109250945).
- Ethanol <=> Acetaldehyde. Ethanol + NAD+ <=> Acetaldehyde + NADH + H+ (R00754, EC 1.1.1.1). Catalysed by S-(hydroxymethyl)glutathione dehydrogenase / alcohol dehydrogenase: ADH5 (109247164); alcohol dehydrogenase 1/7: 109247202; alcohol dehydrogenase 4: ADH4 (109247175).
- (R)-S-Lactoylglutathione => (R)-Lactate. (R)-S-Lactoylglutathione + H2O <=> Glutathione + (R)-Lactate (R01736, EC 3.1.2.6). Catalysed by hydroxyacylglutathione hydrolase: HAGH (109278115).
- (R)-Lactaldehyde <=> Methylglyoxal. (R)-Lactaldehyde + NAD+ <=> Methylglyoxal + NADH + H+ (R02527, EC 1.1.1.79). Catalysed by glyoxylate/hydroxypyruvate reductase: GRHPR (109270134).
- (R)-S-Lactoylglutathione <=> Methylglyoxal. (R)-S-Lactoylglutathione <=> Glutathione + Methylglyoxal (R02530, EC 4.4.1.5). Catalysed by lactoylglutathione lyase: GLO1 (109271565).

Compounds on the reference map, across all species
Pyruvate; Acetyl-CoA; Acetate; Oxaloacetate; Succinate; Formate; Thiamin diphosphate; Phosphoenolpyruvate; Malonyl-CoA; Acetaldehyde; Fumarate; (S)-Malate; (S)-Lactate; Acetyl phosphate; (R)-Lactate; Acetoacetyl-CoA; (S)-Lactaldehyde; Ethanol; Methylglyoxal; (R)-Lactaldehyde; (R)-2-Hydroxybutane-1,2,4-tricarboxylate; (R)-2-Ethylmalate; alpha-Isopropylmalate; Acetylenedicarboxylate; (R)-S-Lactoylglutathione; 2-Hydroxyethylenedicarboxylate; 2-(alpha-Hydroxyethyl)thiamine diphosphate; Acetyl adenylate; 2-Propylmalate; Enzyme N6-(lipoyl)lysine; Enzyme N6-(dihydrolipoyl)lysine; [Dihydrolipoyllysine-residue acetyltransferase] S-acetyldihydrolipoyllysine

This pathway is Pyruvate metabolism - Panthera pardus (leopard).
KEGG pathway ppad00620
Class: Metabolism > Carbohydrate metabolism

Modules complete in this genome
- Pyruvate oxidation, pyruvate => acetyl-CoA (M00307)

Related pathways
- Glycolysis / Gluconeogenesis; Citrate cycle (TCA cycle); Fatty acid biosynthesis; Alanine, aspartate and glutamate metabolism; Glycine, serine and threonine metabolism; Valine, leucine and isoleucine biosynthesis; Glyoxylate and dicarboxylate metabolism; Propanoate metabolism; Butanoate metabolism; Nicotinate and nicotinamide metabolism
